A KEGG organism pathway
Organism: Staphylococcus taiwanensis (Prokaryotes > Bacteria > Bacilli > Staphylococcus)
Projected from a reference pathway through KEGG orthologs, so not all of it need apply to this organism.

Reaction sequence 1
1) 5-(2-Hydroxyethyl)-4-methylthiazole => 4-Methyl-5-(2-phosphooxyethyl)thiazole. ATP + 5-(2-Hydroxyethyl)-4-methylthiazole <=> ADP + 4-Methyl-5-(2-phosphooxyethyl)thiazole (R04448, EC 2.7.1.50). Catalysed by hydroxyethylthiazole kinase: thiM (HYI43_04485).
2) New starting compound: 4-Amino-5-hydroxymethyl-2-methylpyrimidine => 4-Amino-2-methyl-5-(phosphooxymethyl)pyrimidine. ATP + 4-Amino-5-hydroxymethyl-2-methylpyrimidine <=> ADP + 4-Amino-2-methyl-5-(phosphooxymethyl)pyrimidine (R03471, EC 2.7.1.49). Catalysed by hydroxymethylpyrimidine/phosphomethylpyrimidine kinase: thiD (HYI43_04480).
3) 4-Amino-2-methyl-5-(phosphooxymethyl)pyrimidine => 4-Amino-5-hydroxymethyl-2-methylpyrimidine diphosphate. ATP + 4-Amino-2-methyl-5-(phosphooxymethyl)pyrimidine <=> ADP + 4-Amino-5-hydroxymethyl-2-methylpyrimidine diphosphate (R04509, EC 2.7.4.7). Catalysed by hydroxymethylpyrimidine/phosphomethylpyrimidine kinase: thiD.
4) 4-Amino-5-hydroxymethyl-2-methylpyrimidine diphosphate + 4-Methyl-5-(2-phosphooxyethyl)thiazole => Thiamin monophosphate. 4-Amino-5-hydroxymethyl-2-methylpyrimidine diphosphate + 4-Methyl-5-(2-phosphooxyethyl)thiazole <=> Diphosphate + Thiamin monophosphate (R03223, EC 2.5.1.3). Catalysed by thiamine-phosphate pyrophosphorylase: HYI43_04490.

Reaction sequence 2 (genes listed for only part of it)
1) Sulfur-carrier protein => Adenylyl-[sulfur-carrier protein]. Sulfur-carrier protein + ATP <=> Adenylyl-[sulfur-carrier protein] + Diphosphate (R07459, EC 2.7.7.73). Catalysed by sulfur carrier protein ThiS adenylyltransferase: HYI43_02615.
2) Adenylyl-[sulfur-carrier protein] => Thiocarboxy-[sulfur-carrier protein]. [Enzyme]-S-sulfanylcysteine + Adenylyl-[sulfur-carrier protein] + Reduced acceptor <=> AMP + Thiocarboxy-[sulfur-carrier protein] + [Enzyme]-cysteine + Acceptor (R07461, EC 2.8.1.4). Catalysed by tRNA uracil 4-sulfurtransferase: thiI (HYI43_05595).
3) New starting compound: Glycine => Iminoglycine. Glycine + Oxygen <=> Iminoglycine + Hydrogen peroxide (R07463, EC 1.4.3.19). Catalysed by glycine oxidase: thiO (HYI43_02630).
4) 1-Deoxy-D-xylulose 5-phosphate + Iminoglycine + Thiocarboxy-[sulfur-carrier protein] => 2-[(2R,5Z)-2-Carboxy-4-methylthiazol-5(2H)-ylidene]ethyl phosphate. 1-Deoxy-D-xylulose 5-phosphate + Iminoglycine + Thiocarboxy-[sulfur-carrier protein] <=> 2-[(2R,5Z)-2-Carboxy-4-methylthiazol-5(2H)-ylidene]ethyl phosphate + Sulfur-carrier protein + 2 H2O (R10247, EC 2.8.1.10). Catalysed by thiazole synthase: HYI43_02620.
5) 2-[(2R,5Z)-2-Carboxy-4-methylthiazol-5(2H)-ylidene]ethyl phosphate <=> 2-(2-Carboxy-4-methylthiazol-5-yl)ethyl phosphate (R09977, EC 5.3.99.10). Catalysed by thiazole tautomerase (transcriptional regulator TenI): HYI43_02635.
6) New starting compound: Aminoimidazole ribotide => 4-Amino-2-methyl-5-(phosphooxymethyl)pyrimidine. Reaction R03472. No gene is listed for this step.
7) 4-Amino-2-methyl-5-(phosphooxymethyl)pyrimidine => 4-Amino-5-hydroxymethyl-2-methylpyrimidine diphosphate. Reaction R04509 (thiD), as in step 3 of reaction sequence 1.
8) 4-Amino-5-hydroxymethyl-2-methylpyrimidine diphosphate + 2-(2-Carboxy-4-methylthiazol-5-yl)ethyl phosphate => Thiamin monophosphate. 4-Amino-5-hydroxymethyl-2-methylpyrimidine diphosphate + 2-(2-Carboxy-4-methylthiazol-5-yl)ethyl phosphate <=> Thiamin monophosphate + Diphosphate + CO2 (R10712, EC 2.5.1.3). Catalysed by thiamine-phosphate pyrophosphorylase: HYI43_04490.
9) Thiamin monophosphate => Thiamin diphosphate. Reaction R00617. No gene is listed for this step.

Further reactions
  Thiamin monophosphate => Thiamine. Thiamin monophosphate + H2O <=> Thiamine + Orthophosphate (R02135, EC 3.1.3.1, 3.1.3.100). Catalysed by alkaline phosphatase: HYI43_01810; ribosome biogenesis GTPase / thiamine phosphate phosphatase: rsgA (HYI43_07870).
  Thiamine => Thiamin diphosphate. ATP + Thiamine <=> AMP + Thiamin diphosphate (R00619, EC 2.7.6.2). Catalysed by thiamine pyrophosphokinase: HYI43_07860.
  Thiamin diphosphate => Thiamin monophosphate. Thiamin diphosphate + H2O <=> Thiamin monophosphate + Orthophosphate (R00615, EC 3.6.1.-). Catalysed by ribosome biogenesis GTPase / thiamine phosphate phosphatase: rsgA.
  Thiamin diphosphate => Thiamin triphosphate. Thiamin diphosphate + ADP <=> Thiamin triphosphate + AMP (R11319, EC 2.7.4.3). Catalysed by adenylate kinase: HYI43_03895.
  Thiamine => 4-Amino-5-hydroxymethyl-2-methylpyrimidine + 5-(2-Hydroxyethyl)-4-methylthiazole. Thiamine + H2O <=> 4-Amino-5-hydroxymethyl-2-methylpyrimidine + 5-(2-Hydroxyethyl)-4-methylthiazole + H+ (R02133, EC 3.5.99.2). Catalysed by thiaminase (transcriptional activator TenA): tenA (HYI43_04475).
  N-Formyl-4-amino-5-aminomethyl-2-methylpyrimidine => 4-Amino-5-aminomethyl-2-methylpyrimidine. N-Formyl-4-amino-5-aminomethyl-2-methylpyrimidine + H2O <=> 4-Amino-5-aminomethyl-2-methylpyrimidine + Formate (R11313, EC 3.5.1.-). Catalysed by formylaminopyrimidine deformylase: HYI43_02730.
  4-Amino-5-aminomethyl-2-methylpyrimidine => 4-Amino-5-hydroxymethyl-2-methylpyrimidine. 4-Amino-5-aminomethyl-2-methylpyrimidine + H2O <=> 4-Amino-5-hydroxymethyl-2-methylpyrimidine + Ammonia (R09993, EC 3.5.99.2). Catalysed by thiaminase (transcriptional activator TenA): tenA.
  [Enzyme]-cysteine + L-Cysteine => [Enzyme]-S-sulfanylcysteine. [Enzyme]-cysteine + L-Cysteine <=> [Enzyme]-S-sulfanylcysteine + L-Alanine (R07460, EC 2.8.1.7). Catalysed by cysteine desulfurase: HYI43_05590, HYI43_06020.

Name of this pathway: Thiamine metabolism - Staphylococcus taiwanensis
KEGG pathway stas00730
Class: Metabolism > Metabolism of cofactors and vitamins

Modules complete in this genome
  Thiamine salvage pathway, HMP/HET => TMP (M00899)
